Ligand: SERPIND1
Organism: Canis lupus familiaris

Receptors in cell-cell communication lists:
LRP1: listed by ConnectomeDB2025; inferred from the human pair; PMID 8626456